One subsystem of Lelliottia_amnigena_S30_bc30_testmultiplegenomes (TheMEMOLab/SalmonMicrobialGenomeAtlas_SMGA), a genome-scale metabolic model of Lelliottia amnigena: 183 reactions and 299 genes (part 2 of 2).

reaction | equation | compartment | EC | gene rule | PMID
maltose transport via ABC system | ATP [cytosol] + H2O [cytosol] + Maltose [extracellular space] => ADP [cytosol] + H+ [cytosol] + Maltose [cytosol] + phosphate [cytosol] | several | 3.6.3.19 | Lelliottia_amnigena_S30_bc30__testmultiplegenomes.RAST.CDS.1858 or (Lelliottia_amnigena_S30_bc30__testmultiplegenomes.RAST.CDS.1266 or Lelliottia_amnigena_S30_bc30__testmultiplegenomes.RAST.CDS.3087) or Lelliottia_amnigena_S30_bc30__testmultiplegenomes.RAST.CDS.1855 or Lelliottia_amnigena_S30_bc30__testmultiplegenomes.RAST.CDS.1859 or (Lelliottia_amnigena_S30_bc30__testmultiplegenomes.RAST.CDS.1266 or Lelliottia_amnigena_S30_bc30__testmultiplegenomes.RAST.CDS.3088) or (Lelliottia_amnigena_S30_bc30__testmultiplegenomes.RAST.CDS.1856 or Lelliottia_amnigena_S30_bc30__testmultiplegenomes.RAST.CDS.1857) or Lelliottia_amnigena_S30_bc30__testmultiplegenomes.RAST.CDS.1860 | -
maltose transport via PEP:Pyr PTS | Maltose [extracellular space] + Phosphoenolpyruvate [cytosol] => Maltose 6-phosphate [cytosol] + Pyruvate [cytosol] | several | - | Lelliottia_amnigena_S30_bc30__testmultiplegenomes.RAST.CDS.1855 or Lelliottia_amnigena_S30_bc30__testmultiplegenomes.RAST.CDS.3521 or (Lelliottia_amnigena_S30_bc30__testmultiplegenomes.RAST.CDS.214 or Lelliottia_amnigena_S30_bc30__testmultiplegenomes.RAST.CDS.3440) or Lelliottia_amnigena_S30_bc30__testmultiplegenomes.RAST.CDS.2108 or Lelliottia_amnigena_S30_bc30__testmultiplegenomes.RAST.CDS.2108 or (Lelliottia_amnigena_S30_bc30__testmultiplegenomes.RAST.CDS.214 or Lelliottia_amnigena_S30_bc30__testmultiplegenomes.RAST.CDS.3440) | -
D-malate reversible transport via proton symport | H+ [extracellular space] + D-Malate [extracellular space] <=> H+ [cytosol] + D-Malate [cytosol] | several | - | Lelliottia_amnigena_S30_bc30__testmultiplegenomes.RAST.CDS.2397 | -
L-malate reversible transport via proton symport | H+ [extracellular space] + L-malate [extracellular space] <=> H+ [cytosol] + L-malate [cytosol] | several | - | Lelliottia_amnigena_S30_bc30__testmultiplegenomes.RAST.CDS.4052 or Lelliottia_amnigena_S30_bc30__testmultiplegenomes.RAST.CDS.1766 | -
Mannose-6-phosphate transport via phosphate antiport | D-Mannose 6-phosphate [extracellular space] + 2 phosphate [cytosol] => D-Mannose 6-phosphate [cytosol] + 2 phosphate [extracellular space] | several | - | Lelliottia_amnigena_S30_bc30__testmultiplegenomes.RAST.CDS.2090 | -
mannotriose transport via ABC transporter | ATP [cytosol] + H2O [cytosol] + mannotriose (beta-1,4) [extracellular space] => ADP [cytosol] + H+ [cytosol] + mannotriose (beta-1,4) [cytosol] + phosphate [cytosol] | several | - | - | -
D-mannose transport via PEP:Pyr PTS | D-Mannose [extracellular space] + Phosphoenolpyruvate [cytosol] => D-Mannose 6-phosphate [cytosol] + Pyruvate [cytosol] | several | - | (Lelliottia_amnigena_S30_bc30__testmultiplegenomes.RAST.CDS.4153 or Lelliottia_amnigena_S30_bc30__testmultiplegenomes.RAST.CDS.4154) or Lelliottia_amnigena_S30_bc30__testmultiplegenomes.RAST.CDS.3521 or Lelliottia_amnigena_S30_bc30__testmultiplegenomes.RAST.CDS.4156 or Lelliottia_amnigena_S30_bc30__testmultiplegenomes.RAST.CDS.4156 or Lelliottia_amnigena_S30_bc30__testmultiplegenomes.RAST.CDS.4155 | -
D-methionine transport via ABC system | ATP [cytosol] + H2O [cytosol] + D-Methionine [extracellular space] => ADP [cytosol] + H+ [cytosol] + D-Methionine [cytosol] + phosphate [cytosol] | several | - | (Lelliottia_amnigena_S30_bc30__testmultiplegenomes.RAST.CDS.273 or Lelliottia_amnigena_S30_bc30__testmultiplegenomes.RAST.CDS.1315 or Lelliottia_amnigena_S30_bc30__testmultiplegenomes.RAST.CDS.1106) and (Lelliottia_amnigena_S30_bc30__testmultiplegenomes.RAST.CDS.1108 or Lelliottia_amnigena_S30_bc30__testmultiplegenomes.RAST.CDS.1316 or Lelliottia_amnigena_S30_bc30__testmultiplegenomes.RAST.CDS.1109 or Lelliottia_amnigena_S30_bc30__testmultiplegenomes.RAST.CDS.272) | -
L-methionine S-oxide transport via ABC system | ATP [cytosol] + H2O [cytosol] + L-Methionine Sulfoxide [extracellular space] => ADP [cytosol] + H+ [cytosol] + L-Methionine Sulfoxide [cytosol] + phosphate [cytosol] | several | - | (Lelliottia_amnigena_S30_bc30__testmultiplegenomes.RAST.CDS.1108 or Lelliottia_amnigena_S30_bc30__testmultiplegenomes.RAST.CDS.1316 or Lelliottia_amnigena_S30_bc30__testmultiplegenomes.RAST.CDS.1109 or Lelliottia_amnigena_S30_bc30__testmultiplegenomes.RAST.CDS.272) and (Lelliottia_amnigena_S30_bc30__testmultiplegenomes.RAST.CDS.1315 or Lelliottia_amnigena_S30_bc30__testmultiplegenomes.RAST.CDS.273 or Lelliottia_amnigena_S30_bc30__testmultiplegenomes.RAST.CDS.1106) | -
L-methionine R-oxide transport via ABC system | ATP [cytosol] + H2O [cytosol] + L-methionine-R-sulfoxide [extracellular space] => ADP [cytosol] + H+ [cytosol] + L-methionine-R-sulfoxide [cytosol] + phosphate [cytosol] | several | - | (Lelliottia_amnigena_S30_bc30__testmultiplegenomes.RAST.CDS.1109 or Lelliottia_amnigena_S30_bc30__testmultiplegenomes.RAST.CDS.1316 or Lelliottia_amnigena_S30_bc30__testmultiplegenomes.RAST.CDS.1108 or Lelliottia_amnigena_S30_bc30__testmultiplegenomes.RAST.CDS.272) and (Lelliottia_amnigena_S30_bc30__testmultiplegenomes.RAST.CDS.273 or Lelliottia_amnigena_S30_bc30__testmultiplegenomes.RAST.CDS.1315 or Lelliottia_amnigena_S30_bc30__testmultiplegenomes.RAST.CDS.1106) | -
mannitol transport via PEP:Pyr PTS | D-Mannitol [extracellular space] + Phosphoenolpyruvate [cytosol] => D-Mannitol 1-phosphate [cytosol] + Pyruvate [cytosol] | several | - | Lelliottia_amnigena_S30_bc30__testmultiplegenomes.RAST.CDS.3521 or Lelliottia_amnigena_S30_bc30__testmultiplegenomes.RAST.CDS.1973 or Lelliottia_amnigena_S30_bc30__testmultiplegenomes.RAST.CDS.1973 or Lelliottia_amnigena_S30_bc30__testmultiplegenomes.RAST.CDS.1973 | -
manganese transport via ABC system | ATP [cytosol] + H2O [cytosol] + Mn2+ [extracellular space] => ADP [cytosol] + H+ [cytosol] + Mn2+ [cytosol] + phosphate [cytosol] | several | 3.6.3.35 | Lelliottia_amnigena_S30_bc30__testmultiplegenomes.RAST.CDS.1002 and Lelliottia_amnigena_S30_bc30__testmultiplegenomes.RAST.CDS.1004 and Lelliottia_amnigena_S30_bc30__testmultiplegenomes.RAST.CDS.1003 and Lelliottia_amnigena_S30_bc30__testmultiplegenomes.RAST.CDS.1001 | -
manganese transport in via proton symport | H+ [extracellular space] + Mn2+ [extracellular space] => H+ [cytosol] + Mn2+ [cytosol] | several | - | Lelliottia_amnigena_S30_bc30__testmultiplegenomes.RAST.CDS.3539 | -
methanesulfonate transport via ABC system (periplasm) | ATP [cytosol] + H2O [cytosol] + methanesulfonate [extracellular space] => ADP [cytosol] + H+ [cytosol] + methanesulfonate [cytosol] + phosphate [cytosol] | several | - | Lelliottia_amnigena_S30_bc30__testmultiplegenomes.RAST.CDS.641 or Lelliottia_amnigena_S30_bc30__testmultiplegenomes.RAST.CDS.644 or Lelliottia_amnigena_S30_bc30__testmultiplegenomes.RAST.CDS.645 | -
Sodium Proton Antiporter (H:Na Is 1:1) | H+ [extracellular space] + Sodium [cytosol] <=> H+ [cytosol] + Sodium [extracellular space] | several | - | Lelliottia_amnigena_S30_bc30__testmultiplegenomes.RAST.CDS.2178 or Lelliottia_amnigena_S30_bc30__testmultiplegenomes.RAST.CDS.3484 or Lelliottia_amnigena_S30_bc30__testmultiplegenomes.RAST.CDS.2316 or Lelliottia_amnigena_S30_bc30__testmultiplegenomes.RAST.CDS.1891 or Lelliottia_amnigena_S30_bc30__testmultiplegenomes.RAST.CDS.2145 or Lelliottia_amnigena_S30_bc30__testmultiplegenomes.RAST.CDS.1486 or Lelliottia_amnigena_S30_bc30__testmultiplegenomes.RAST.CDS.3078 or Lelliottia_amnigena_S30_bc30__testmultiplegenomes.RAST.CDS.1431 | -
Transport of Ammonium ion | Ammonium [extracellular space] <=> Ammonium [cytosol] | several | - | - | -
NADH:flavorubredoxin oxidoreductase, reversible | H+ + NADH + 2 Nitric oxide <=> H2O + Nitrous oxide + NAD+ | cytosol | - | Lelliottia_amnigena_S30_bc30__testmultiplegenomes.RAST.CDS.3207 or Lelliottia_amnigena_S30_bc30__testmultiplegenomes.RAST.CDS.3206 | -
nickel transport via ABC system | ATP [cytosol] + H2O [cytosol] + nickel [extracellular space] => ADP [cytosol] + H+ [cytosol] + nickel [cytosol] + phosphate [cytosol] | several | 3.6.3.24 | Lelliottia_amnigena_S30_bc30__testmultiplegenomes.RAST.CDS.200 or Lelliottia_amnigena_S30_bc30__testmultiplegenomes.RAST.CDS.203 or Lelliottia_amnigena_S30_bc30__testmultiplegenomes.RAST.CDS.201 or (Lelliottia_amnigena_S30_bc30__testmultiplegenomes.RAST.CDS.1301 or Lelliottia_amnigena_S30_bc30__testmultiplegenomes.RAST.CDS.1019 or Lelliottia_amnigena_S30_bc30__testmultiplegenomes.RAST.CDS.1018 or Lelliottia_amnigena_S30_bc30__testmultiplegenomes.RAST.CDS.1300 or Lelliottia_amnigena_S30_bc30__testmultiplegenomes.RAST.CDS.3757 or Lelliottia_amnigena_S30_bc30__testmultiplegenomes.RAST.CDS.3758) or Lelliottia_amnigena_S30_bc30__testmultiplegenomes.RAST.CDS.202 or Lelliottia_amnigena_S30_bc30__testmultiplegenomes.RAST.CDS.204 or (Lelliottia_amnigena_S30_bc30__testmultiplegenomes.RAST.CDS.3756 or Lelliottia_amnigena_S30_bc30__testmultiplegenomes.RAST.CDS.1017 or Lelliottia_amnigena_S30_bc30__testmultiplegenomes.RAST.CDS.1297) or Lelliottia_amnigena_S30_bc30__testmultiplegenomes.RAST.CDS.3204 or (Lelliottia_amnigena_S30_bc30__testmultiplegenomes.RAST.CDS.1298 or Lelliottia_amnigena_S30_bc30__testmultiplegenomes.RAST.CDS.3755 or Lelliottia_amnigena_S30_bc30__testmultiplegenomes.RAST.CDS.1016) | -
NMN permease | NMN [extracellular space] => NMN [cytosol] | several | - | Lelliottia_amnigena_S30_bc30__testmultiplegenomes.RAST.CDS.854 or Lelliottia_amnigena_S30_bc30__testmultiplegenomes.RAST.CDS.855 | -
nitrite transport in via proton symport, reversible | H+ [extracellular space] + Nitrite [extracellular space] <=> H+ [cytosol] + Nitrite [cytosol] | several | - | Lelliottia_amnigena_S30_bc30__testmultiplegenomes.RAST.CDS.4233 or (Lelliottia_amnigena_S30_bc30__testmultiplegenomes.RAST.CDS.4510 or Lelliottia_amnigena_S30_bc30__testmultiplegenomes.RAST.CDS.4509) | -
nitrate transport in via proton symport | H+ [extracellular space] + Nitrate [extracellular space] => H+ [cytosol] + Nitrate [cytosol] | several | - | Lelliottia_amnigena_S30_bc30__testmultiplegenomes.RAST.CDS.4233 or (Lelliottia_amnigena_S30_bc30__testmultiplegenomes.RAST.CDS.4509 or Lelliottia_amnigena_S30_bc30__testmultiplegenomes.RAST.CDS.4510) | -
O2 transport in via diffusion | O2 [extracellular space] => O2 [cytosol] | several | - | - | -
Octadecanoate transport via proton symport | H+ [extracellular space] + octadecanoate (n-C18:0) [extracellular space] => H+ [cytosol] + octadecanoate (n-C18:0) [cytosol] | several | - | Lelliottia_amnigena_S30_bc30__testmultiplegenomes.RAST.CDS.3554 or Lelliottia_amnigena_S30_bc30__testmultiplegenomes.RAST.CDS.4630 | -
Lead (Pb+2) ABC transporter | ATP [cytosol] + H2O [cytosol] + Lead [cytosol] => ADP [cytosol] + H+ [cytosol] + Lead [extracellular space] + phosphate [cytosol] | several | - | Lelliottia_amnigena_S30_bc30__testmultiplegenomes.RAST.CDS.1120 or Lelliottia_amnigena_S30_bc30__testmultiplegenomes.RAST.CDS.2453 | -
L-phenylalanine reversible transport via proton symport | H+ [extracellular space] + L-phenylalanine [extracellular space] <=> H+ [cytosol] + L-phenylalanine [cytosol] | several | - | Lelliottia_amnigena_S30_bc30__testmultiplegenomes.RAST.CDS.1400 and Lelliottia_amnigena_S30_bc30__testmultiplegenomes.RAST.CDS.1060 | -
phosphate transport via ABC system | ATP [cytosol] + H2O [cytosol] + phosphate [extracellular space] => ADP [cytosol] + H+ [cytosol] + 2 phosphate [cytosol] | several | 3.6.3.27 | Lelliottia_amnigena_S30_bc30__testmultiplegenomes.RAST.CDS.2144 or Lelliottia_amnigena_S30_bc30__testmultiplegenomes.RAST.CDS.2143 or Lelliottia_amnigena_S30_bc30__testmultiplegenomes.RAST.CDS.2140 or (Lelliottia_amnigena_S30_bc30__testmultiplegenomes.RAST.CDS.4500 or Lelliottia_amnigena_S30_bc30__testmultiplegenomes.RAST.CDS.825) or (Lelliottia_amnigena_S30_bc30__testmultiplegenomes.RAST.CDS.2141 or Lelliottia_amnigena_S30_bc30__testmultiplegenomes.RAST.CDS.2142) | -
PIt6b irreversible | H+ [extracellular space] + phosphate [extracellular space] => H+ [cytosol] + phosphate [cytosol] | several | - | Lelliottia_amnigena_S30_bc30__testmultiplegenomes.RAST.CDS.2427 | -
PIt7ir | 3 Sodium [extracellular space] + phosphate [extracellular space] => 3 Sodium [cytosol] + phosphate [cytosol] | several | - | Lelliottia_amnigena_S30_bc30__testmultiplegenomes.RAST.CDS.1874 | -
Diphosphate export via proton symport | H+ [cytosol] + Diphosphate [cytosol] => H+ [extracellular space] + Diphosphate [extracellular space] | several | - | Lelliottia_amnigena_S30_bc30__testmultiplegenomes.RAST.CDS.2427 | -
3-phenylpropionate transport via proton symport, reversible | H+ [extracellular space] + Phenylpropanoate [extracellular space] <=> H+ [cytosol] + Phenylpropanoate [cytosol] | several | - | Lelliottia_amnigena_S30_bc30__testmultiplegenomes.RAST.CDS.3420 or Lelliottia_amnigena_S30_bc30__testmultiplegenomes.RAST.CDS.3419 | -
phosphonate transport via ABC system | ATP [cytosol] + H2O [cytosol] + Phosphonate [extracellular space] <=> ADP [cytosol] + H+ [cytosol] + phosphate [cytosol] + Phosphonate [cytosol] | several | - | Lelliottia_amnigena_S30_bc30__testmultiplegenomes.RAST.CDS.1790 or Lelliottia_amnigena_S30_bc30__testmultiplegenomes.RAST.CDS.1791 or Lelliottia_amnigena_S30_bc30__testmultiplegenomes.RAST.CDS.1792 | -
Transport of Proline via Pat4 | L-proline [extracellular space] <=> L-proline [cytosol] | several | - | Lelliottia_amnigena_S30_bc30__testmultiplegenomes.RAST.CDS.1781 or Lelliottia_amnigena_S30_bc30__testmultiplegenomes.RAST.CDS.1494 | -
L-proline transport via ABC system | ATP [cytosol] + H2O [cytosol] + L-proline [extracellular space] => ADP [cytosol] + H+ [cytosol] + phosphate [cytosol] + L-proline [cytosol] | several | - | Lelliottia_amnigena_S30_bc30__testmultiplegenomes.RAST.CDS.3236 or Lelliottia_amnigena_S30_bc30__testmultiplegenomes.RAST.CDS.3235 or Lelliottia_amnigena_S30_bc30__testmultiplegenomes.RAST.CDS.3234 | -
L proline transport in via proton symport | H+ [extracellular space] + L-proline [extracellular space] => H+ [cytosol] + L-proline [cytosol] | several | - | (Lelliottia_amnigena_S30_bc30__testmultiplegenomes.RAST.CDS.1494 or Lelliottia_amnigena_S30_bc30__testmultiplegenomes.RAST.CDS.1781) or Lelliottia_amnigena_S30_bc30__testmultiplegenomes.RAST.CDS.1225 | -
Na+/Proline-L Symporter | Sodium [extracellular space] + L-proline [extracellular space] => Sodium [cytosol] + L-proline [cytosol] | several | - | Lelliottia_amnigena_S30_bc30__testmultiplegenomes.RAST.CDS.557 | -
Putrescine-ABC transport | ATP [cytosol] + H2O [cytosol] + Putrescine [extracellular space] => ADP [cytosol] + H+ [cytosol] + phosphate [cytosol] + Putrescine [cytosol] | several | 3.6.3.31 | (Lelliottia_amnigena_S30_bc30__testmultiplegenomes.RAST.CDS.740 and Lelliottia_amnigena_S30_bc30__testmultiplegenomes.RAST.CDS.739 and Lelliottia_amnigena_S30_bc30__testmultiplegenomes.RAST.CDS.741) or Lelliottia_amnigena_S30_bc30__testmultiplegenomes.RAST.CDS.453 or Lelliottia_amnigena_S30_bc30__testmultiplegenomes.RAST.CDS.454 or Lelliottia_amnigena_S30_bc30__testmultiplegenomes.RAST.CDS.742 or Lelliottia_amnigena_S30_bc30__testmultiplegenomes.RAST.CDS.451 or Lelliottia_amnigena_S30_bc30__testmultiplegenomes.RAST.CDS.452 | -
putrescine transport in via proton symport | H+ [extracellular space] + Putrescine [extracellular space] => H+ [cytosol] + Putrescine [cytosol] | several | - | Lelliottia_amnigena_S30_bc30__testmultiplegenomes.RAST.CDS.3851 or Lelliottia_amnigena_S30_bc30__testmultiplegenomes.RAST.CDS.895 | -
D-ribose transport via ABC system | ATP [cytosol] + H2O [cytosol] + D-ribose [extracellular space] => ADP [cytosol] + H+ [cytosol] + phosphate [cytosol] + D-ribose [cytosol] | several | 3.6.3.17 | Lelliottia_amnigena_S30_bc30__testmultiplegenomes.RAST.CDS.2172 or Lelliottia_amnigena_S30_bc30__testmultiplegenomes.RAST.CDS.2173 or Lelliottia_amnigena_S30_bc30__testmultiplegenomes.RAST.CDS.2170 or Lelliottia_amnigena_S30_bc30__testmultiplegenomes.RAST.CDS.2171 | -
L-rhamnose transport via proton symport | H+ [extracellular space] + L-Rhamnose [extracellular space] <=> H+ [cytosol] + L-Rhamnose [cytosol] | several | - | Lelliottia_amnigena_S30_bc30__testmultiplegenomes.RAST.CDS.2236 | -
salicin transport via PEP:Pyr PTS | Phosphoenolpyruvate [cytosol] + Salicin [extracellular space] => Pyruvate [cytosol] + Salicin 6-phosphate [cytosol] | several | - | Lelliottia_amnigena_S30_bc30__testmultiplegenomes.RAST.CDS.3521 or Lelliottia_amnigena_S30_bc30__testmultiplegenomes.RAST.CDS.3200 or Lelliottia_amnigena_S30_bc30__testmultiplegenomes.RAST.CDS.3200 | -
D sorbitol transport via PEPPyr PTS | Phosphoenolpyruvate [cytosol] + D-glucitol [extracellular space] => Pyruvate [cytosol] + D-Sorbitol 6-phosphate [cytosol] | several | - | Lelliottia_amnigena_S30_bc30__testmultiplegenomes.RAST.CDS.3521 | -
L-serine reversible transport via proton symport | H+ [extracellular space] + L-serine [extracellular space] <=> H+ [cytosol] + L-serine [cytosol] | several | - | Lelliottia_amnigena_S30_bc30__testmultiplegenomes.RAST.CDS.1710 or Lelliottia_amnigena_S30_bc30__testmultiplegenomes.RAST.CDS.3133 | -
Siroheme transport via ABC system | ATP [cytosol] + H2O [cytosol] + Siroheme [extracellular space] => ADP [cytosol] + H+ [cytosol] + phosphate [cytosol] + Siroheme [cytosol] | several | - | - | -
shikimate transport in via proton symport | H+ [extracellular space] + Shikimate [extracellular space] <=> H+ [cytosol] + Shikimate [cytosol] | several | - | Lelliottia_amnigena_S30_bc30__testmultiplegenomes.RAST.CDS.3862 | -
sulfate transport in via proton symport | H+ [extracellular space] + sulfate [extracellular space] <=> H+ [cytosol] + sulfate [cytosol] | several | - | Lelliottia_amnigena_S30_bc30__testmultiplegenomes.RAST.CDS.3661 | -
stachyose transport via ABC system (import) | ATP [cytosol] + H2O [cytosol] + Stachyose [extracellular space] => ADP [cytosol] + H+ [cytosol] + phosphate [cytosol] + Stachyose [cytosol] | several | - | - | -
sucrose transport via PEP:Pyr PTS | Phosphoenolpyruvate [cytosol] + Sucrose [extracellular space] => Pyruvate [cytosol] + Sucrose 6-phosphate [cytosol] | several | - | Lelliottia_amnigena_S30_bc30__testmultiplegenomes.RAST.CDS.4635 or Lelliottia_amnigena_S30_bc30__testmultiplegenomes.RAST.CDS.4635 or Lelliottia_amnigena_S30_bc30__testmultiplegenomes.RAST.CDS.3521 | -
sulfoacetate transport via ABC system | ATP [cytosol] + H2O [cytosol] + sulfoacetate [extracellular space] => ADP [cytosol] + H+ [cytosol] + phosphate [cytosol] + sulfoacetate [cytosol] | several | - | Lelliottia_amnigena_S30_bc30__testmultiplegenomes.RAST.CDS.641 or Lelliottia_amnigena_S30_bc30__testmultiplegenomes.RAST.CDS.644 or Lelliottia_amnigena_S30_bc30__testmultiplegenomes.RAST.CDS.645 | -
sulfate transport via ABC system | ATP [cytosol] + H2O [cytosol] + sulfate [extracellular space] => ADP [cytosol] + H+ [cytosol] + phosphate [cytosol] + sulfate [cytosol] | several | 3.6.3.25 | (Lelliottia_amnigena_S30_bc30__testmultiplegenomes.RAST.CDS.3516 and Lelliottia_amnigena_S30_bc30__testmultiplegenomes.RAST.CDS.3512 and (Lelliottia_amnigena_S30_bc30__testmultiplegenomes.RAST.CDS.3515 or Lelliottia_amnigena_S30_bc30__testmultiplegenomes.RAST.CDS.3514) and Lelliottia_amnigena_S30_bc30__testmultiplegenomes.RAST.CDS.3513) or Lelliottia_amnigena_S30_bc30__testmultiplegenomes.RAST.CDS.3524 | -
Thymidine Transport in via Proton Symport Reversible | H+ [extracellular space] + Thymidine [extracellular space] <=> H+ [cytosol] + Thymidine [cytosol] | several | - | Lelliottia_amnigena_S30_bc30__testmultiplegenomes.RAST.CDS.2998 or Lelliottia_amnigena_S30_bc30__testmultiplegenomes.RAST.CDS.2997 | -
thiamine transport via ABC system | ATP [cytosol] + H2O [cytosol] + Thiamin [extracellular space] => ADP [cytosol] + H+ [cytosol] + phosphate [cytosol] + Thiamin [cytosol] | several | - | Lelliottia_amnigena_S30_bc30__testmultiplegenomes.RAST.CDS.1451 and Lelliottia_amnigena_S30_bc30__testmultiplegenomes.RAST.CDS.1450 and Lelliottia_amnigena_S30_bc30__testmultiplegenomes.RAST.CDS.1452 | -
L-threonine reversible transport via proton symport | H+ [extracellular space] + L-threonine [extracellular space] <=> H+ [cytosol] + L-threonine [cytosol] | several | - | Lelliottia_amnigena_S30_bc30__testmultiplegenomes.RAST.CDS.2800 or Lelliottia_amnigena_S30_bc30__testmultiplegenomes.RAST.CDS.2799 | -
thymine transport in via proton symport | H+ [extracellular space] + Thymine [extracellular space] => H+ [cytosol] + Thymine [cytosol] | several | - | Lelliottia_amnigena_S30_bc30__testmultiplegenomes.RAST.CDS.569 | -
trehalose transport via PEP:Pyr PTS | Phosphoenolpyruvate [cytosol] + Trehalose [extracellular space] => Pyruvate [cytosol] + alpha,alpha-Trehalose 6-phosphate [cytosol] | several | 2.7.1.69 | Lelliottia_amnigena_S30_bc30__testmultiplegenomes.RAST.CDS.1653 or Lelliottia_amnigena_S30_bc30__testmultiplegenomes.RAST.CDS.1653 or Lelliottia_amnigena_S30_bc30__testmultiplegenomes.RAST.CDS.3521 | -
L-tryptophan reversible transport via proton symport | H+ [extracellular space] + L-tryptophan [extracellular space] <=> H+ [cytosol] + L-tryptophan [cytosol] | several | - | Lelliottia_amnigena_S30_bc30__testmultiplegenomes.RAST.CDS.2759 or Lelliottia_amnigena_S30_bc30__testmultiplegenomes.RAST.CDS.1400 | -
thiosulfate transport via ABC system | ATP [cytosol] + H2O [cytosol] + thiosulfate(2-) [extracellular space] => ADP [cytosol] + H+ [cytosol] + phosphate [cytosol] + thiosulfate(2-) [cytosol] | several | 3.6.3.25 | Lelliottia_amnigena_S30_bc30__testmultiplegenomes.RAST.CDS.3516 or Lelliottia_amnigena_S30_bc30__testmultiplegenomes.RAST.CDS.3512 | -
Tetradecanoate transport via proton symport | H+ [extracellular space] + tetradecanoate (n-C14:0) [extracellular space] => H+ [cytosol] + tetradecanoate (n-C14:0) [cytosol] | several | - | Lelliottia_amnigena_S30_bc30__testmultiplegenomes.RAST.CDS.3554 or Lelliottia_amnigena_S30_bc30__testmultiplegenomes.RAST.CDS.4630 | -
L-tyrosine reversible transport via proton symport | H+ [extracellular space] + L-tyrosine [extracellular space] <=> H+ [cytosol] + L-tyrosine [cytosol] | several | - | Lelliottia_amnigena_S30_bc30__testmultiplegenomes.RAST.CDS.1400 or Lelliottia_amnigena_S30_bc30__testmultiplegenomes.RAST.CDS.4040 | -
uracil transport in via proton symport | H+ [extracellular space] + uracil [extracellular space] => H+ [cytosol] + uracil [cytosol] | several | - | Lelliottia_amnigena_S30_bc30__testmultiplegenomes.RAST.CDS.569 or (Lelliottia_amnigena_S30_bc30__testmultiplegenomes.RAST.CDS.3475 or Lelliottia_amnigena_S30_bc30__testmultiplegenomes.RAST.CDS.3474) or (Lelliottia_amnigena_S30_bc30__testmultiplegenomes.RAST.CDS.3475 or Lelliottia_amnigena_S30_bc30__testmultiplegenomes.RAST.CDS.3474) | -
Uridine Transport in via Proton Symport Reversible | H+ [extracellular space] + Uridine [extracellular space] <=> H+ [cytosol] + Uridine [cytosol] | several | - | Lelliottia_amnigena_S30_bc30__testmultiplegenomes.RAST.CDS.2998 or Lelliottia_amnigena_S30_bc30__testmultiplegenomes.RAST.CDS.2997 | -
L-valine transport via ABC system | ATP [cytosol] + H2O [cytosol] + L-valine [extracellular space] => ADP [cytosol] + H+ [cytosol] + phosphate [cytosol] + L-valine [cytosol] | several | - | Lelliottia_amnigena_S30_bc30__testmultiplegenomes.RAST.CDS.2468 or Lelliottia_amnigena_S30_bc30__testmultiplegenomes.RAST.CDS.2469 or Lelliottia_amnigena_S30_bc30__testmultiplegenomes.RAST.CDS.2463 or Lelliottia_amnigena_S30_bc30__testmultiplegenomes.RAST.CDS.2467 or (Lelliottia_amnigena_S30_bc30__testmultiplegenomes.RAST.CDS.4574 or Lelliottia_amnigena_S30_bc30__testmultiplegenomes.RAST.CDS.4587 or Lelliottia_amnigena_S30_bc30__testmultiplegenomes.RAST.CDS.4599 or Lelliottia_amnigena_S30_bc30__testmultiplegenomes.RAST.CDS.4600 or Lelliottia_amnigena_S30_bc30__testmultiplegenomes.RAST.CDS.4575 or Lelliottia_amnigena_S30_bc30__testmultiplegenomes.RAST.CDS.4612) or Lelliottia_amnigena_S30_bc30__testmultiplegenomes.RAST.CDS.2470 | -
xanthine transport in via proton symport | H+ [extracellular space] + Xanthine [extracellular space] => H+ [cytosol] + Xanthine [cytosol] | several | - | Lelliottia_amnigena_S30_bc30__testmultiplegenomes.RAST.CDS.2036 or Lelliottia_amnigena_S30_bc30__testmultiplegenomes.RAST.CDS.2036 | -
D-xylose transport via ABC system | ATP [cytosol] + H2O [cytosol] + aldehydo-D-xylose [extracellular space] => ADP [cytosol] + H+ [cytosol] + phosphate [cytosol] + aldehydo-D-xylose [cytosol] | several | - | Lelliottia_amnigena_S30_bc30__testmultiplegenomes.RAST.CDS.1954 or Lelliottia_amnigena_S30_bc30__testmultiplegenomes.RAST.CDS.1955 or Lelliottia_amnigena_S30_bc30__testmultiplegenomes.RAST.CDS.1956 | -
D-Xylose Reversible Transport | aldehydo-D-xylose [extracellular space] <=> aldehydo-D-xylose [cytosol] | several | - | Lelliottia_amnigena_S30_bc30__testmultiplegenomes.RAST.CDS.3460 | -
Active Transport | Sodium [extracellular space] + (R)-Pantothenate [extracellular space] <=> Sodium [cytosol] + (R)-Pantothenate [cytosol] | several | - | Lelliottia_amnigena_S30_bc30__testmultiplegenomes.RAST.CDS.2651 | -
Major Facilitator (Mfs) Tcdb:2.A.18.6.3 | L-glutamate [extracellular space] + Sodium [extracellular space] => L-glutamate [cytosol] + Sodium [cytosol] | several | - | Lelliottia_amnigena_S30_bc30__testmultiplegenomes.RAST.CDS.2417 | -
Citrate transport via succinate antiport | Citrate [extracellular space] + Succinate [cytosol] <=> Citrate [cytosol] + Succinate [extracellular space] | several | - | Lelliottia_amnigena_S30_bc30__testmultiplegenomes.RAST.CDS.3962 | -
Succintate transport via proton symport (3 H) | 3 H+ [extracellular space] + Succinate [extracellular space] => 3 H+ [cytosol] + Succinate [cytosol] | several | - | Lelliottia_amnigena_S30_bc30__testmultiplegenomes.RAST.CDS.4052 or Lelliottia_amnigena_S30_bc30__testmultiplegenomes.RAST.CDS.1766 | -
succinate transport via proton symport | H+ [extracellular space] + Succinate [extracellular space] <=> H+ [cytosol] + Succinate [cytosol] | several | - | - | -
cobalt transport in/out via permease (no H+) | Co2+ [cytosol] <=> Co2+ [extracellular space] | several | - | Lelliottia_amnigena_S30_bc30__testmultiplegenomes.RAST.CDS.2334 | -
Cobalt transport via ABC system | ATP [cytosol] + Co2+ [extracellular space] + H2O [cytosol] => ADP [cytosol] + Co2+ [cytosol] + H+ [cytosol] + phosphate [cytosol] | several | - | Lelliottia_amnigena_S30_bc30__testmultiplegenomes.RAST.CDS.3181 or Lelliottia_amnigena_S30_bc30__testmultiplegenomes.RAST.CDS.3180 or Lelliottia_amnigena_S30_bc30__testmultiplegenomes.RAST.CDS.3182 | -
Copper transport via ABC system | ATP [cytosol] + Cu2+ [extracellular space] + H2O [cytosol] => ADP [cytosol] + Cu2+ [cytosol] + H+ [cytosol] + phosphate [cytosol] | several | 3.6.3.4 | Lelliottia_amnigena_S30_bc30__testmultiplegenomes.RAST.CDS.2453 or Lelliottia_amnigena_S30_bc30__testmultiplegenomes.RAST.CDS.1120 | -
Copper export via ATPase | ATP [cytosol] + Cu2+ [cytosol] + H2O [cytosol] => ADP [cytosol] + Cu2+ [extracellular space] + H+ [cytosol] + phosphate [cytosol] | several | 3.6.3, 3.6.3.4 | Lelliottia_amnigena_S30_bc30__testmultiplegenomes.RAST.CDS.1120 or Lelliottia_amnigena_S30_bc30__testmultiplegenomes.RAST.CDS.2453 | -
Transport of Ferrous Iron into Blood | Fe3+ [cytosol] => Fe3+ [extracellular space] | several | - | - | -
iron (III) transport via ABC system | ATP [cytosol] + Fe3+ [extracellular space] + H2O [cytosol] => ADP [cytosol] + Fe3+ [cytosol] + H+ [cytosol] + phosphate [cytosol] | several | 3.6.3.30 | - | -
iron III transport | Fe3+ [extracellular space] => Fe3+ [cytosol] | several | - | Lelliottia_amnigena_S30_bc30__testmultiplegenomes.RAST.CDS.552 and Lelliottia_amnigena_S30_bc30__testmultiplegenomes.RAST.CDS.553 | -
L-isoleucine transport via ABC system | ATP [cytosol] + H2O [cytosol] + L-isoleucine [extracellular space] => ADP [cytosol] + H+ [cytosol] + L-isoleucine [cytosol] + phosphate [cytosol] | several | - | Lelliottia_amnigena_S30_bc30__testmultiplegenomes.RAST.CDS.2468 or Lelliottia_amnigena_S30_bc30__testmultiplegenomes.RAST.CDS.2469 or Lelliottia_amnigena_S30_bc30__testmultiplegenomes.RAST.CDS.2463 or Lelliottia_amnigena_S30_bc30__testmultiplegenomes.RAST.CDS.2467 or (Lelliottia_amnigena_S30_bc30__testmultiplegenomes.RAST.CDS.4600 or Lelliottia_amnigena_S30_bc30__testmultiplegenomes.RAST.CDS.4612 or Lelliottia_amnigena_S30_bc30__testmultiplegenomes.RAST.CDS.4575 or Lelliottia_amnigena_S30_bc30__testmultiplegenomes.RAST.CDS.4587 or Lelliottia_amnigena_S30_bc30__testmultiplegenomes.RAST.CDS.4574 or Lelliottia_amnigena_S30_bc30__testmultiplegenomes.RAST.CDS.4599) or Lelliottia_amnigena_S30_bc30__testmultiplegenomes.RAST.CDS.2470 | -
L-isoleucine transport out via proton antiport (cytoplasm to extracellular) | H+ [extracellular space] + L-isoleucine [cytosol] => H+ [cytosol] + L-isoleucine [extracellular space] | several | - | Lelliottia_amnigena_S30_bc30__testmultiplegenomes.RAST.CDS.1762 | -
L isoleucine transport in via proton symport | H+ [extracellular space] + L-isoleucine [extracellular space] => H+ [cytosol] + L-isoleucine [cytosol] | several | - | - | -
L-lysine transport via ABC system | ATP [cytosol] + H2O [cytosol] + L-lysine [extracellular space] => ADP [cytosol] + H+ [cytosol] + L-lysine [cytosol] + phosphate [cytosol] | several | 3.6.3.21 | Lelliottia_amnigena_S30_bc30__testmultiplegenomes.RAST.CDS.3583 or Lelliottia_amnigena_S30_bc30__testmultiplegenomes.RAST.CDS.3585 or Lelliottia_amnigena_S30_bc30__testmultiplegenomes.RAST.CDS.3584 or Lelliottia_amnigena_S30_bc30__testmultiplegenomes.RAST.CDS.3587 or Lelliottia_amnigena_S30_bc30__testmultiplegenomes.RAST.CDS.3586 | -
L-lysine reversible transport via proton symport | H+ [extracellular space] + L-lysine [extracellular space] <=> H+ [cytosol] + L-lysine [cytosol] | several | - | Lelliottia_amnigena_S30_bc30__testmultiplegenomes.RAST.CDS.3694 | -
L-lysine transport out via proton antiport (cytoplasm to extracellular) | H+ [extracellular space] + L-lysine [cytosol] => H+ [cytosol] + L-lysine [extracellular space] | several | - | Lelliottia_amnigena_S30_bc30__testmultiplegenomes.RAST.CDS.1770 | -
L-methionine transport via ABC system | ATP [cytosol] + H2O [cytosol] + L-methionine [extracellular space] => ADP [cytosol] + H+ [cytosol] + L-methionine [cytosol] + phosphate [cytosol] | several | - | ((Lelliottia_amnigena_S30_bc30__testmultiplegenomes.RAST.CDS.272 or Lelliottia_amnigena_S30_bc30__testmultiplegenomes.RAST.CDS.1316 or Lelliottia_amnigena_S30_bc30__testmultiplegenomes.RAST.CDS.1108 or Lelliottia_amnigena_S30_bc30__testmultiplegenomes.RAST.CDS.1109) and (Lelliottia_amnigena_S30_bc30__testmultiplegenomes.RAST.CDS.1315 or Lelliottia_amnigena_S30_bc30__testmultiplegenomes.RAST.CDS.273 or Lelliottia_amnigena_S30_bc30__testmultiplegenomes.RAST.CDS.1106)) or (Lelliottia_amnigena_S30_bc30__testmultiplegenomes.RAST.CDS.1314 or Lelliottia_amnigena_S30_bc30__testmultiplegenomes.RAST.CDS.1107 or Lelliottia_amnigena_S30_bc30__testmultiplegenomes.RAST.CDS.274) | -
L-methionine transport out via proton antiport | H+ [extracellular space] + L-methionine [cytosol] <=> H+ [cytosol] + L-methionine [extracellular space] | several | - | Lelliottia_amnigena_S30_bc30__testmultiplegenomes.RAST.CDS.1762 | -
L methionine transport in via proton symport | H+ [extracellular space] + L-methionine [extracellular space] => H+ [cytosol] + L-methionine [cytosol] | several | - | - | -
magnesium transport via ABC system | ATP [cytosol] + H2O [cytosol] + magnesium [extracellular space] => ADP [cytosol] + H+ [cytosol] + magnesium [cytosol] + phosphate [cytosol] | several | 3.6.3.2 | - | -
magnesium transport in/out via permease (no H+) | magnesium [cytosol] <=> magnesium [extracellular space] | several | - | Lelliottia_amnigena_S30_bc30__testmultiplegenomes.RAST.CDS.2334 | -
spermidine transport via ABC system | ATP [cytosol] + H2O [cytosol] + Spermidine [extracellular space] => ADP [cytosol] + H+ [cytosol] + phosphate [cytosol] + Spermidine [cytosol] | several | 3.6.3.31 | (Lelliottia_amnigena_S30_bc30__testmultiplegenomes.RAST.CDS.740 and Lelliottia_amnigena_S30_bc30__testmultiplegenomes.RAST.CDS.739 and Lelliottia_amnigena_S30_bc30__testmultiplegenomes.RAST.CDS.741) or Lelliottia_amnigena_S30_bc30__testmultiplegenomes.RAST.CDS.453 or Lelliottia_amnigena_S30_bc30__testmultiplegenomes.RAST.CDS.454 or Lelliottia_amnigena_S30_bc30__testmultiplegenomes.RAST.CDS.451 or Lelliottia_amnigena_S30_bc30__testmultiplegenomes.RAST.CDS.452 | -
spermidine transport out via proton antiport | H+ [extracellular space] + Spermidine [cytosol] => H+ [cytosol] + Spermidine [extracellular space] | several | - | Lelliottia_amnigena_S30_bc30__testmultiplegenomes.RAST.CDS.37 or Lelliottia_amnigena_S30_bc30__testmultiplegenomes.RAST.CDS.36 | -

Subsystem: Transport, extracellular